CMP-3-deoxy-D-manno-octulosonate biosynthesis in Halomonas elongata DSM 2581

Class: Nucleotide-sugar biosynthesis. Proteins placed by automatic annotation (unreviewed entries).

Sub-pathway: CMP-3-deoxy-D-manno-octulosonate from 3-deoxy-D-manno-octulosonate and CTP
Step 1 of 1: 3-deoxy-manno-octulosonate cytidylyltransferase (EC 2.7.7.38). Genes: kdsB (HELO_1983, E1V9N3)
  3-deoxy-alpha-D-manno-oct-2-ulosonate + CTP = CMP-3-deoxy-beta-D-manno-octulosonate + diphosphate [RHEA:23448]
